AGORA2 Corynebacterium argentoratense DSM 44202: Thiamine metabolism
Organism: Corynebacterium argentoratense DSM 44202
9 reactions and 8 genes.

1. 4-amino-5-hydroxymethyl-2-methylpyrimidine synthetase
   5-amino-1-(5-phospho-D-ribosyl)imidazole + Water -> 4-Amino-5-hydroxymethyl-2-methylpyrimidine + glycolaldehyde + 0.5 O2 + hydrogenphosphate  (cytosol)
   Genes: thiC
   MetaNetX MNXR80464

2. hydroxymethylpyrimidine kinase (ATP), EC 2.7.1.49
   4-Amino-5-hydroxymethyl-2-methylpyrimidine + ATP -> 4-Amino-2-methyl-5-phosphomethylpyrimidine + ADP + proton  (cytosol)
   Genes: CARG_RS04505
   MetaNetX MNXR2985

3. phosphomethylpyrimidine kinase, EC 2.7.4.7
   4-Amino-2-methyl-5-phosphomethylpyrimidine + ATP -> 2-Methyl-4-amino-5-hydroxymethylpyrimidine diphosphate + ADP  (cytosol)
   Genes: CARG_RS04505
   MetaNetX MNXR69768

4. 4-amino-2-methyl-5-phosphomethylpyrimidine synthetase
   5-amino-1-(5-phospho-D-ribosyl)imidazole + Water + Nicotinamide adenine dinucleotide -> 4-Amino-2-methyl-5-phosphomethylpyrimidine + 2 Formate + 3 proton + Nicotinamide adenine dinucleotide - reduced  (cytosol)
   MetaNetX MNXR68362

5. Glycine oxidase, EC 1.4.3.19
   Glycine + O2 -> Hydrogen peroxide + Iminoglycine  (cytosol)
   Genes: thiO
   MetaNetX MNXR94114

6. Glycine oxidase, EC 1.4.3.19, 1.4.3.3
   Glycine + Water + O2 -> glyoxylate + Hydrogen peroxide + Ammonium  (cytosol)
   Genes: thiO

7. thiazole phosphate synthesis
   ATP + L-cysteine + 1-deoxy-D-xylulose 5-phosphate + L-tyrosine -> 4-Hydroxy-benzyl alcohol + 4-Methyl-5-(2-phosphoethyl)-thiazole + L-alanine + AMP + Carbon dioxide + Water + proton + Diphosphate  (cytosol)
   Genes: CARG_RS04485 and unknown genes and CARG_RS04490 and unknown gene and (CARG_RS03805 or CARG_RS00350)
   MetaNetX MNXR69971

8. Thiamin Pyrophosphokinase (Ec 2.7.6.2)
   ATP + Thiamin -> AMP + proton + Thiamine diphosphate  (cytosol)
   KEGG R00619; MetaNetX MNXR104886

9. thiamine-phosphate kinase, EC 2.7.4.16
   ATP + Thiamin monophosphate -> ADP + Thiamine diphosphate  (cytosol)
   Genes: CARG_RS04065

Genes: thiC, thiO, CARG_RS04505, CARG_RS04485, CARG_RS04490, CARG_RS03805, CARG_RS00350, CARG_RS04065